Organism: Leptocoma aspasia. Proteins placed by automatic annotation (unreviewed entries).

Member. Genes: Acot11 (LEPASP_R04873, A0A7L0VHH0)
  butanoyl-CoA + H2O = butanoate + CoA + H(+) [RHEA:40111]
Other members. Genes: Tmem189 (LEPASP_R00639, A0A7L0UU89)

Pathway: fatty acid metabolism (lipid metabolism) in Leptocoma aspasia.
